Oxidoreductases: acting on a peroxide as acceptor (EC 1.11) in the metabolic network seed_Opt208964_1 of Pseudomonas aeruginosa (strain ATCC 15692 / DSM 22644 / CIP 104116 / JCM 14847 / LMG 12228 / 1C / PRS 101 / PAO1)

- glutathione:hydrogen-peroxide oxidoreductase (rxn00205): 2 glutathione + H2O2 => glutathione disulfide + 2 H2O [cytoplasm]. Genes: peg.1288. EC 1.11.1.9
- hydrogen peroxide reductase (thioredoxin) (rxn09296): H2O2 + Thioredoxin => trdox + 2 H2O [cytoplasm]. Genes: peg.5237. EC 1.11.1.-
- hydrogen-peroxide:hydrogen-peroxide oxidoreductase (rxn00006): 2 H2O2 => O2 + 2 H2O [cytoplasm]. Genes: peg.1940 or peg.2147 or peg.4236 or peg.4613. EC 1.11.1.6, 1.11.1.21
